D-ribose degradation in Lentilactobacillus kisonensis DSM 19906 = JCM 15041

Class: Carbohydrate metabolism. Proteins placed by automatic annotation (unreviewed entries).

Sub-pathway: D-ribose 5-phosphate from beta-D-ribopyranose
Step 1 of 2: D-ribose pyranase (EC 5.4.99.62). Genes: rbsD (FC98_GL001894, A0A0R1NI08)
  beta-D-ribopyranose = beta-D-ribofuranose [RHEA:25432]
Step 2 of 2: ribokinase (EC 2.7.1.15). Genes: rbsK (FC98_GL001895, A0A0R1NIE7), rbsK (FC98_GL000723, A0A0R1NXU1)
  D-ribose + ATP = D-ribose 5-phosphate + ADP + H(+) [RHEA:13697]

Not placed at a step:
Member: deoxyribokinase (EC 2.7.1.229); tagatose-6-phosphate kinase (EC 2.7.1.144). Genes: deoK (FC98_GL002278, A0A0R1NFM1)
  2-deoxy-D-ribose + ATP = 2-deoxy-D-ribose 5-phosphate + ADP + H(+) [RHEA:30871]
  D-tagatofuranose 6-phosphate + ATP = D-tagatofuranose 1,6-bisphosphate + ADP + H(+) [RHEA:12420]
